Organism: Cryobacterium fucosi. Proteins placed by automatic annotation (unreviewed entries).

Member: phosphatidylglycerol--prolipoprotein diacylglyceryl transferase (EC 2.5.1.145). Genes: lgt (E3T48_09740, A0A4R9B5R1), lgt (E3T48_06315, A0A4R9BAH6), lgt (E3T48_03245, A0A4R9BE97)
  L-cysteinyl-[prolipoprotein] + a 1,2-diacyl-sn-glycero-3-phospho-(1'-sn-glycerol) = an S-1,2-diacyl-sn-glyceryl-L-cysteinyl-[prolipoprotein] + sn-glycerol 1-phosphate + H(+) [RHEA:56712]

Pathway: lipoprotein biosynthesis (diacylglyceryl transfer) (protein modification) in Cryobacterium fucosi.
